Organism: Brassica napus
Source: MapMan bin assignment (PLAZA 5.0)

Component (2):
A10p11550, C09p44570

Component (2):
C03p21030, A03p17990

Component (2):
A05p44410, C09p75830

MapMan bin: Cell cycle organisation > mitosis and meiosis > meiotic recombination > meiotic double strand break processing > MRE11-RAD50-NBS1 (MRN) complex
Identifier: 13.3.5.3.1
Parent bin: Cell cycle organisation > mitosis and meiosis > meiotic recombination > meiotic double strand break processing
Child terms with annotated genes: Cell cycle organisation > mitosis and meiosis > meiotic recombination > meiotic double strand break processing > MRE11-RAD50-NBS1 (MRN) complex > component MRE11 (2); Cell cycle organisation > mitosis and meiosis > meiotic recombination > meiotic double strand break processing > MRE11-RAD50-NBS1 (MRN) complex > component RAD50 (2); Cell cycle organisation > mitosis and meiosis > meiotic recombination > meiotic double strand break processing > MRE11-RAD50-NBS1 (MRN) complex > component NBS1 (2)
